Tricarboxylic acid cycle in Roseovarius nanhaiticus

Class: Carbohydrate metabolism. Proteins placed by automatic annotation (unreviewed entries).

Sub-pathway: isocitrate from oxaloacetate
Step 1 of 2: citrate synthase (unknown stereospecificity) (EC 2.3.3.16); citrate (Si)-synthase (EC 2.3.3.1). Genes: SAMN05421666_1766 (A0A1N7G872)
  oxaloacetate + acetyl-CoA + H2O = citrate + CoA + H(+) [RHEA:16845]
Step 2 of 2: aconitate hydratase (EC 4.2.1.3); 2-methylisocitrate dehydratase (EC 4.2.1.99). Genes: SAMN05421666_0847 (A0A1N7F900)
  citrate = D-threo-isocitrate [RHEA:10336]
  (2S,3R)-3-hydroxybutane-1,2,3-tricarboxylate = 2-methyl-cis-aconitate + H2O [RHEA:17941]

Sub-pathway: succinate from succinyl-CoA (ligase route)
Step 1 of 1: succinate--CoA ligase (ADP-forming) (EC 6.2.1.5); succinate--CoA ligase (GDP-forming) (EC 6.2.1.4). Genes: sucD (SAMN05421666_1895, A0A1N7GCB0), sucD (SAMN05421666_2227, A0A1N7GYD8)
  succinate + ATP + CoA = succinyl-CoA + ADP + phosphate [RHEA:17661]
  GTP + succinate + CoA = succinyl-CoA + GDP + phosphate [RHEA:22120]
Step 1 of 1: succinate--CoA ligase (ADP-forming) (EC 6.2.1.5); succinate--CoA ligase (GDP-forming) (EC 6.2.1.4); malate--CoA ligase (EC 6.2.1.9). Genes: sucC (SAMN05421666_1896, A0A1N7GCI2), sucC (SAMN05421666_2225, A0A1N7GY70)
  succinate + ATP + CoA = succinyl-CoA + ADP + phosphate [RHEA:17661]
  GTP + succinate + CoA = succinyl-CoA + GDP + phosphate [RHEA:22120]
  (S)-malate + ATP + CoA = (S)-malyl-CoA + ADP + phosphate [RHEA:26193]

Sub-pathway: fumarate from succinate (eukaryal route)
Step 1 of 1: succinate dehydrogenase (EC 1.3.5.1). Genes: SAMN05421666_0616 (A0A1N7EY58), SAMN05421666_0614 (A0A1N7EY64)
  a quinone + succinate = fumarate + a quinol [RHEA:40523]

Sub-pathway: (S)-malate from fumarate
Step 1 of 1: fumarate hydratase (EC 4.2.1.2). Genes: fumC (SAMN05421666_2953, A0A1N7HG68)
  (S)-malate = fumarate + H2O [RHEA:12460]

Not placed at a step:
Other members. Genes: SAMN05421666_0613 (A0A1N7EYL1)
